Organism: Glycine max
Source: MapMan bin assignment (MapMan store resource 533)

Genes assigned to this bin (21):
- LOC100500065 (abscisic acid receptor PYL9-like)
- LOC100526923 (uncharacterized LOC100526923)
- LOC100777324 (abscisic acid receptor PYL12)
- LOC100778183 (abscisic acid receptor PYL2)
- LOC100779954 (abscisic acid receptor PYL12)
- LOC100786749 (abscisic acid receptor PYR1)
- LOC100788199 (abscisic acid receptor PYL4)
- LOC100788576 (abscisic acid receptor PYR1)
- LOC100791384 (abscisic acid receptor PYR1-like protein)
- LOC100792229 (abscisic acid receptor PYL4)
- LOC100794619 (abscisic acid receptor PYL2)
- LOC100798803 (abscisic acid receptor PYL4)
- LOC100804400 (abscisic acid receptor PYL4)
- LOC100805378 (abscisic acid receptor PYL4)
- LOC100805641 (abscisic acid receptor PYL2)
- LOC100808416 (abscisic acid receptor PYL4)
- LOC100809023 (abscisic acid receptor PYL8)
- LOC100810273 (abscisic acid receptor PYL9-like)
- LOC100812097 (abscisic acid receptor PYL2)
- LOC100813825 (abscisic acid receptor PYL8)
- LOC100819216 (abscisic acid receptor PYL1)

MapMan bin: Phytohormone action > abscisic acid > perception and signalling > receptor activities > cytoplasm-localized receptor complex > receptor component PYL/RCAR
Identifier: 11.1.2.1.1.1
Parent bin: Phytohormone action > abscisic acid > perception and signalling > receptor activities > cytoplasm-localized receptor complex
